# Riboflavin metabolism - Citrobacter enshiensis
KEGG pathway cens00740
Organism: Citrobacter enshiensis (Prokaryotes > Bacteria > Enterobacteria > Citrobacter)
Derived from the reference map by orthology, which does not show that the pathway is active here.
Class: Metabolism > Metabolism of cofactors and vitamins

Riboflavin biosynthesis, plants and bacteria, GTP => riboflavin/FMN/FAD (module M00125, complete in this genome)
(1) GTP => 2,5-Diamino-6-(5-phospho-D-ribosylamino)pyrimidin-4(3H)-one. GTP + 4 H2O <=> Formate + 2,5-Diamino-6-(5-phospho-D-ribosylamino)pyrimidin-4(3H)-one + 2 Orthophosphate (R00425, EC 3.5.4.25). Catalysed by GTP cyclohydrolase II: ribA (P2W74_11140).
(2) 2,5-Diamino-6-(5-phospho-D-ribosylamino)pyrimidin-4(3H)-one => 5-Amino-6-(5'-phosphoribosylamino)uracil. 2,5-Diamino-6-(5-phospho-D-ribosylamino)pyrimidin-4(3H)-one + H2O <=> 5-Amino-6-(5'-phosphoribosylamino)uracil + Ammonia (R03459, EC 3.5.4.26). Catalysed by diaminohydroxyphosphoribosylaminopyrimidine deaminase / 5-amino-6-(5-phosphoribosylamino)uracil reductase: ribD (P2W74_17420).
(3) 5-Amino-6-(5'-phosphoribosylamino)uracil => 5-Amino-6-(5'-phospho-D-ribitylamino)uracil. 5-Amino-6-(5'-phospho-D-ribitylamino)uracil + NADP+ <=> 5-Amino-6-(5'-phosphoribosylamino)uracil + NADPH + H+ (R03458, EC 1.1.1.193). Catalysed by diaminohydroxyphosphoribosylaminopyrimidine deaminase / 5-amino-6-(5-phosphoribosylamino)uracil reductase: ribD.
(4) 5-Amino-6-(5'-phospho-D-ribitylamino)uracil => 5-Amino-6-(1-D-ribitylamino)uracil. 5-Amino-6-(5'-phospho-D-ribitylamino)uracil + H2O <=> 5-Amino-6-(1-D-ribitylamino)uracil + Orthophosphate (R07280, EC 3.1.3.104). Catalysed by FMN hydrolase / 5-amino-6-(5-phospho-D-ribitylamino)uracil phosphatase: P2W74_15310; FMN hydrolase / 5-amino-6-(5-phospho-D-ribitylamino)uracil phosphatase: yigB (P2W74_22910).
(5) New starting compound: D-Ribulose 5-phosphate => L-3,4-Dihydroxybutan-2-one 4-phosphate. D-Ribulose 5-phosphate <=> L-3,4-Dihydroxybutan-2-one 4-phosphate + Formate (R07281, EC 4.1.99.12). Catalysed by 3,4-dihydroxy 2-butanone 4-phosphate synthase: ribB (P2W74_03300).
(6) 5-Amino-6-(1-D-ribitylamino)uracil + L-3,4-Dihydroxybutan-2-one 4-phosphate => 6,7-Dimethyl-8-(D-ribityl)lumazine. 5-Amino-6-(1-D-ribitylamino)uracil + L-3,4-Dihydroxybutan-2-one 4-phosphate <=> 6,7-Dimethyl-8-(D-ribityl)lumazine + 2 H2O + Orthophosphate (R04457, EC 2.5.1.78). Catalysed by 6,7-dimethyl-8-ribityllumazine synthase: ribE (P2W74_17415).
(7) 6,7-Dimethyl-8-(D-ribityl)lumazine => Riboflavin. 2 6,7-Dimethyl-8-(D-ribityl)lumazine <=> Riboflavin + 5-Amino-6-(1-D-ribitylamino)uracil (R00066, EC 2.5.1.9). Catalysed by riboflavin synthase: P2W74_12815.
(8) Riboflavin => FMN. ATP + Riboflavin <=> ADP + FMN (R00549, EC 2.7.1.26). Catalysed by riboflavin kinase / FMN adenylyltransferase: ribF (P2W74_19400).
(9) FMN => FAD. ATP + FMN <=> Diphosphate + FAD (R00161, EC 2.7.7.2). Catalysed by riboflavin kinase / FMN adenylyltransferase: ribF.

Further reactions
FMN => Riboflavin. FMN + H2O <=> Riboflavin + Orthophosphate (R00548, EC 3.1.3.102, 3.1.3.2). Catalysed by acid phosphatase (class B): aphA (P2W74_21425); FMN hydrolase / 5-amino-6-(5-phospho-D-ribitylamino)uracil phosphatase: P2W74_15310; FMN hydrolase / 5-amino-6-(5-phospho-D-ribitylamino)uracil phosphatase: yigB.
Riboflavin => Reduced riboflavin. Reduced riboflavin + NADP+ <=> Riboflavin + NADPH + H+ (R05707, EC 1.5.1.41). Catalysed by NAD(P)H-flavin reductase: fre (P2W74_22775).
FMN => Reduced FMN. Reduced FMN + NAD+ <=> FMN + NADH + H+ (R05705, EC 1.5.1.36, 1.5.1.41). Catalysed by flavin reductase (NADH): P2W74_19910; NAD(P)H-flavin reductase: fre.
Dimethylallyl phosphate + Reduced FMN => Prenylated FMNH2. Dimethylallyl phosphate + Reduced FMN <=> Prenylated FMNH2 + Orthophosphate (R11225, EC 2.5.1.129). Catalysed by flavin prenyltransferase: ubiX (P2W74_07265).
FMN => Reduced FMN. Reduced FMN + NADP+ <=> FMN + NADPH + H+ (R05706, EC 1.5.1.38). Catalysed by FMN reductase: ssuE (P2W74_14780).
Riboflavin => Reduced riboflavin. Reduced riboflavin + NAD+ <=> Riboflavin + NADH + H+ (R09750, EC 1.5.1.36, 1.5.1.41). Catalysed by flavin reductase (NADH): P2W74_19910; NAD(P)H-flavin reductase: fre.
FAD => FADH2. FADH2 + NAD+ <=> FAD + NADH + H+ (R09748, EC 1.5.1.36). Catalysed by flavin reductase (NADH): P2W74_19910.
Dimethylallyl diphosphate => Dimethylallyl phosphate. Dimethylallyl diphosphate + H2O <=> Dimethylallyl phosphate + Orthophosphate (R12896, EC 3.6.1.-). Catalysed by ADP-ribose diphosphatase: nudF (P2W74_03335); phosphatase NudJ: P2W74_10215.
Prenol => Dimethylallyl phosphate. Prenol + ATP <=> Dimethylallyl phosphate + ADP (R12897, EC 2.7.1.-). Catalysed by hydroxyethylthiazole kinase: thiM (P2W74_08155).

Other genes on the map
P2W74_04755: non-oxidative hydroxyarylic acid decarboxylases subunit

Modules complete in this genome
Riboflavin biosynthesis, plants and bacteria, GTP => riboflavin/FMN/FAD (M00125)
